EMBL GEMs Gelidibacter algens ACAM 536: Threonine and Lysine Metabolism
Organism: Gelidibacter algens ACAM 536
12 reactions and 13 genes.
The model file names no subsystems; reactions are grouped by the subsystem or pathway that their identifiers have in BiGG, VMH, KEGG or MetaCyc, so a group may be only a fragment of its pathway.

1. Aspartate kinase (ASPK), EC 2.7.2.4
   L-Aspartate + ATP <=> 4-Phospho-L-aspartate + ADP  (cytosol)
   Genes: WP_066434505.1 or WP_066435193.1

2. Aspartate-semialdehyde dehydrogenase (ASAD), EC 1.2.1.11
   L-Aspartate 4-semialdehyde + NADP+ + Phosphate <=> 4-Phospho-L-aspartate + H+ + NADPH  (cytosol)
   Genes: WP_066431050.1

3. L-allo-threonine dehydrogenase (ATHRDHr), EC 1.1.1.381
   L-Allo-threonine + NADP+ <=> L-2-Amino-3-oxobutanoate + H+ + NADPH  (cytosol)
   Genes: WP_066431606.1

4. Homoserine dehydrogenase (NADPH) (HSDy), EC 1.1.1.3
   L-Homoserine + NADP+ <=> L-Aspartate 4-semialdehyde + H+ + NADPH  (cytosol)
   Genes: WP_066435193.1

5. Dihydrodipicolinate synthase (DHDPS)
   L-Aspartate 4-semialdehyde + Pyruvate => 2,3-Dihydrodipicolinate + H+ + 2 H2O  (cytosol)
   Genes: WP_066432084.1

6. Homoserine kinase (HSK), EC 2.7.1.39
   ATP + L-Homoserine => ADP + H+ + O-Phospho-L-homoserine  (cytosol)
   Genes: WP_066435195.1

7. Threonine synthase (THRS), EC 4.2.3.1
   H2O + O-Phospho-L-homoserine => Phosphate + L-Threonine  (cytosol)
   Genes: WP_066435204.1

8. Succinyl-diaminopimelate desuccinylase (SDPDS), EC 3.5.1.18
   H2O + N-Succinyl-LL-2,6-diaminoheptanedioate => LL-2,6-Diaminoheptanedioate + Succinate  (cytosol)

9. Diaminopimelate epimerase (DAPE), EC 5.1.1.7
   LL-2,6-Diaminoheptanedioate <=> Meso-2,6-Diaminoheptanedioate  (cytosol)
   Genes: WP_066432028.1

10. Diaminopimelate decarboxylase (DAPDC), EC 4.1.1.20
   Meso-2,6-Diaminoheptanedioate + H+ => CO2 + L-Lysine  (cytosol)
   Genes: WP_066436781.1

11. Succinyldiaminopimelate transaminase (SDPTA), EC 2.6.1.17
   2-Oxoglutarate + N-Succinyl-LL-2,6-diaminoheptanedioate <=> L-Glutamate + N-Succinyl-2-L-amino-6-oxoheptanedioate  (cytosol)
   Genes: WP_066434841.1

12. Tetrahydrodipicolinate succinylase (THDPS), EC 2.3.1.117
   H2O + Succinyl-CoA + 2,3,4,5-Tetrahydrodipicolinate => CoA + N-Succinyl-2-L-amino-6-oxoheptanedioate  (cytosol)
   Genes: WP_066429529.1 or WP_066436837.1 or WP_066438472.1

Genes: WP_066431050.1, WP_066434505.1, WP_066435193.1, WP_066431606.1, WP_066436781.1, WP_066432028.1, WP_066432084.1, WP_066435195.1, WP_066434841.1, WP_066429529.1, WP_066436837.1, WP_066438472.1, WP_066435204.1